Ubiquinone biosynthesis in Phaseolus vulgaris

Class: Cofactor biosynthesis. Proteins placed by automatic annotation (unreviewed entries).

Member: 2-methoxy-6-polyprenyl-1,4-benzoquinol methylase (EC 2.1.1.201). Genes: COQ5 (PHAVU_010G157500g, V7AU75)
  a 2-methoxy-6-(all-trans-polyprenyl)benzene-1,4-diol + S-adenosyl-L-methionine = a 5-methoxy-2-methyl-3-(all-trans-polyprenyl)benzene-1,4-diol + S-adenosyl-L-homocysteine + H(+) [RHEA:28286]
Member: 3-demethylubiquinol 3-O-methyltransferase (EC 2.1.1.64); polyprenyldihydroxybenzoate methyltransferase (EC 2.1.1.114). Genes: COQ3 (PHAVU_008G264200g, V7B9J5)
  a 3-demethylubiquinol + S-adenosyl-L-methionine = a ubiquinol + S-adenosyl-L-homocysteine + H(+) [RHEA:44380]
  a 3-demethylubiquinone + S-adenosyl-L-methionine = a ubiquinone + S-adenosyl-L-homocysteine [RHEA:81215]
  a 3,4-dihydroxy-5-(all-trans-polyprenyl)benzoate + S-adenosyl-L-methionine = a 4-hydroxy-3-methoxy-5-(all-trans-polyprenyl)benzoate + S-adenosyl-L-homocysteine + H(+) [RHEA:44452]
Member: 4-hydroxybenzoate polyprenyltransferase (EC 2.5.1.39). Genes: PHAVU_008G080300g (V7B3A3)
  an all-trans-polyprenyl diphosphate + 4-hydroxybenzoate = a 4-hydroxy-3-(all-trans-polyprenyl)benzoate + diphosphate [RHEA:44504]
Member: 4-hydroxy-3-methoxy-5-polyprenylbenzoate decarboxylase (EC 4.1.1.130). Genes: PHAVU_010G102900g (V7AN71)
  a 4-hydroxy-3-methoxy-5-(all-trans-polyprenyl)benzoate + H(+) = a 2-methoxy-6-(all-trans-polyprenyl)phenol + CO2 [RHEA:81179]
Member: 4-hydroxy-3-polyprenylbenzoate 5-hydroxylase (EC 1.14.15.45); 2-methoxy-6-polyprenylphenol 4-hydroxylase (EC 1.14.15.46). Genes: COQ6 (PHAVU_008G135500g, V7B491)
  a 4-hydroxy-3-(all-trans-polyprenyl)benzoate + 2 reduced [2Fe-2S]-[ferredoxin] + O2 + 2 H(+) = a 3,4-dihydroxy-5-(all-trans-polyprenyl)benzoate + 2 oxidized [2Fe-2S]-[ferredoxin] + H2O [RHEA:81195]
  a 2-methoxy-6-(all-trans-polyprenyl)phenol + 2 reduced [2Fe-2S]-[ferredoxin] + O2 + 2 H(+) = a 2-methoxy-6-(all-trans-polyprenyl)benzene-1,4-diol + 2 oxidized [2Fe-2S]-[ferredoxin] + H2O [RHEA:81183]
Other members. Genes: PHAVU_003G129500g (V7C8T5)
